Biotin biosynthesis in Hujiaoplasma nucleasis

Class: Cofactor biosynthesis. Proteins placed by automatic annotation (unreviewed entries).

Member: 8-amino-7-oxononanoate synthase (EC 2.3.1.47). Genes: HF295_03250 (A0A7L6N0Z5)
  6-carboxyhexanoyl-[ACP] + L-alanine + H(+) = (8S)-8-amino-7-oxononanoate + holo-[ACP] + CO2 [RHEA:42288]
